Malonyl-CoA biosynthesis in Fusarium verticillioides 7600

Class: Lipid metabolism. Proteins placed by automatic annotation (unreviewed entries).

Sub-pathway: malonyl-CoA from acetyl-CoA
Step 1 of 1: biotin carboxylase (EC 6.3.4.14); acetyl-CoA carboxylase (EC 6.4.1.2). Genes: FVEG_05556 (W7MAM1)
  N(6)-biotinyl-L-lysyl-[protein] + hydrogencarbonate + ATP = N(6)-carboxybiotinyl-L-lysyl-[protein] + ADP + phosphate + H(+) [RHEA:13501]
  hydrogencarbonate + acetyl-CoA + ATP = malonyl-CoA + ADP + phosphate + H(+) [RHEA:11308]
Step 1 of 1: acetyl-CoA carboxytransferase (EC 2.1.3.15). Genes: accD (F2YGI4)
  N(6)-carboxybiotinyl-L-lysyl-[protein] + acetyl-CoA = N(6)-biotinyl-L-lysyl-[protein] + malonyl-CoA [RHEA:54728]
